Organism: Trifolium pratense
Source: MapMan bin assignment (PLAZA 5.0)

Genes assigned to this bin (2):
- TPR.G10456
- TPR.G27068

MapMan bin: Protein homeostasis > ubiquitin-proteasome system > 26S proteasome > 19S regulatory particle > ATPase components > regulatory component RPT6
Identifier: 19.2.5.2.1.6
Parent bin: Protein homeostasis > ubiquitin-proteasome system > 26S proteasome > 19S regulatory particle > ATPase components
